# Amino sugar and nucleotide sugar metabolism - Campylobacter subantarcticus LMG 24374
KEGG pathway csm00520
Organism: Campylobacter subantarcticus LMG 24374 (Prokaryotes > Bacteria > Campylobacterota > Campylobacter)
Genes are placed on KEGG's reference pathway by orthology. The organism may not use every step.
Class: Metabolism > Glycan biosynthesis and metabolism

## UDP-MurNAc biosynthesis, Fru-6P => UDP-MurNAc (module M00995, complete in this genome)
(1) D-Fructose 6-phosphate => D-Glucosamine 6-phosphate. L-Glutamine + D-Fructose 6-phosphate <=> L-Glutamate + D-Glucosamine 6-phosphate (R00768, EC 2.6.1.16). Catalysed by glutamine---fructose-6-phosphate transaminase (isomerizing): glmS (CSUB8521_0457).
(2) D-Glucosamine 6-phosphate <=> alpha-D-Glucosamine 1-phosphate. alpha-D-Glucosamine 1-phosphate <=> D-Glucosamine 6-phosphate (R02060, EC 5.4.2.10). Catalysed by phosphoglucosamine mutase: glmM (CSUB8521_1776).
(3) alpha-D-Glucosamine 1-phosphate => N-Acetyl-alpha-D-glucosamine 1-phosphate. Acetyl-CoA + alpha-D-Glucosamine 1-phosphate <=> CoA + N-Acetyl-alpha-D-glucosamine 1-phosphate (R05332, EC 2.3.1.157). Catalysed by bifunctional UDP-N-acetylglucosamine pyrophosphorylase / glucosamine-1-phosphate N-acetyltransferase: glmU (CSUB8521_1147).
(4) N-Acetyl-alpha-D-glucosamine 1-phosphate => UDP-N-acetyl-alpha-D-glucosamine. UTP + N-Acetyl-alpha-D-glucosamine 1-phosphate <=> Diphosphate + UDP-N-acetyl-alpha-D-glucosamine (R00416, EC 2.7.7.23). Catalysed by bifunctional UDP-N-acetylglucosamine pyrophosphorylase / glucosamine-1-phosphate N-acetyltransferase: glmU.
(5) UDP-N-acetyl-alpha-D-glucosamine => UDP-N-acetyl-3-(1-carboxyvinyl)-D-glucosamine. Phosphoenolpyruvate + UDP-N-acetyl-alpha-D-glucosamine <=> UDP-N-acetyl-3-(1-carboxyvinyl)-D-glucosamine + Orthophosphate (R00660, EC 2.5.1.7). Catalysed by UDP-N-acetylglucosamine 1-carboxyvinyltransferase: murA (CSUB8521_0785).
(6) UDP-N-acetyl-3-(1-carboxyvinyl)-D-glucosamine => UDP-N-acetylmuramate. UDP-N-acetylmuramate + NAD+ <=> UDP-N-acetyl-3-(1-carboxyvinyl)-D-glucosamine + NADH + H+ (R03191, EC 1.3.1.98). Catalysed by UDP-N-acetylmuramate dehydrogenase: murB (CSUB8521_0166). Alternatively: UDP-N-acetylmuramate + NADP+ <=> UDP-N-acetyl-3-(1-carboxyvinyl)-D-glucosamine + NADPH + H+ (R03192, EC 1.3.1.98). Catalysed by UDP-N-acetylmuramate dehydrogenase: murB.

## UDP-Glc biosynthesis, Glc => UDP-Glc (module M00549, partly present)
(1) alpha-D-Glucose => alpha-D-Glucose 6-phosphate. Reaction R01786 or R02189. No gene is listed for this step.
(2) alpha-D-Glucose 6-phosphate <=> D-Glucose 1-phosphate. D-Glucose 1-phosphate <=> alpha-D-Glucose 6-phosphate (R00959, EC 5.4.2.2). Catalysed by phosphomannomutase / phosphoglucomutase: CSUB8521_0272.
(3) D-Glucose 1-phosphate <=> UDP-glucose. UTP + D-Glucose 1-phosphate <=> Diphosphate + UDP-glucose (R00289, EC 2.7.7.9). Catalysed by UTP--glucose-1-phosphate uridylyltransferase: galU (CSUB8521_0262).

## Further reactions
D-Mannose 6-phosphate <=> D-Mannose 1-phosphate (R01818, EC 5.4.2.8). Catalysed by phosphomannomutase / phosphoglucomutase: CSUB8521_0272.
UDP-glucose <=> UDP-alpha-D-galactose (R00291, EC 5.1.3.2). Catalysed by UDP-glucose 4-epimerase: gne (CSUB8521_1436).
alpha-D-Glucose 6-phosphate <=> beta-D-Fructose 6-phosphate (R02740, EC 5.3.1.9). Catalysed by glucose-6-phosphate isomerase: pgi (CSUB8521_0261).
alpha-D-Glucose 6-phosphate <=> D-Fructose 6-phosphate (R13199, EC 5.3.1.9). Catalysed by glucose-6-phosphate isomerase: pgi.
GDP-L-fucose <=> GDP-4-dehydro-6-deoxy-D-mannose. GDP-L-fucose + NADP+ <=> GDP-4-dehydro-6-deoxy-D-mannose + NADPH + H+ (R05692, EC 1.1.1.271). Catalysed by GDP-L-fucose synthase: CSUB8521_0323, CSUB8521_0324, CSUB8521_0325.

## Other genes on the map
neuC (CSUB8521_1426): UDP-N-acetylglucosamine 2-epimerase [K08068; EC 3.2.1.183]
neuB (CSUB8521_1427): sialic acid synthase (N-acetylneuraminic acid synthetase) [K01654; EC 2.5.1.56]
CSUB8521_1236: aminotransferase, DegT/DnrJ/EryC1/StrS family [K13017; EC 2.6.1.98]
pseB (CSUB8521_1487): UDP-N-acetylglucosamine 4,6-dehydratase [K15894; EC 4.2.1.115]
pseC (CSUB8521_1488): UDP-2-acetamido-2,6-dideoxy-beta-L-arabino-hex-4-ulose aminotransferase [K15895; EC 2.6.1.92]
CSUB8521_1507: hypothetical protein, putative N-acetyltransferase [K15896; EC 2.3.1.202]
pseH (CSUB8521_1504): UDP-4-amino-4,6-dideoxy-beta-L-AltNAc o-acetyltransferase (1 domain) [K15896; EC 2.3.1.202]
pseG (CSUB8521_1503): UDP-2,4-diacetamido-2,4, 6-trideoxy-beta-L-altropyranosyl transferase [K15897; EC 3.6.1.57]
pseI (CSUB8521_0179): pseudaminic acid synthase [K15898; EC 2.5.1.97]
pseF (CSUB8521_1499): CMP-pseudaminic acid synthetase [K15899; EC 2.7.7.81]
pglF (CSUB8521_1445): N-acetyl-hexosamine dehydratase [K15912; EC 4.2.1.135]
pglE (CSUB8521_1444): N-acetyl-hexosamine aminotransferase [K15910; EC 2.6.1.34]
pglD (CSUB8521_1443): N-acetyl-hexosamine acetyltransferase [K15913; EC 2.3.1.203]
legG (CSUB8521_1416): flagellin modification protein, putative UDP-N-acetylglucosamine 2-epimerase [K18429; EC 3.2.1.184]
legI (CSUB8521_1417): flagellin modification protein, putative N-acetylneuraminic acid synthetase [K18430; EC 2.5.1.101]
legF (CSUB8521_1413): flagellin modification protein, acylneuraminate cytidylyltransferase [K18431; EC 2.7.7.82]
CSUB8521_0326: nucleoside-diphosphate-sugar epimerase [K15856; EC 1.1.1.281]

## Modules complete in this genome
UDP-GlcNAc biosynthesis, prokaryotes, Fru-6P => UDP-GlcNAc (M00909)
UDP-MurNAc biosynthesis, Fru-6P => UDP-MurNAc (M00995)
